Pathway: Cysteine and methionine metabolism - Pseudomonas glycinae
KEGG pathway pgy00270
Organism: Pseudomonas glycinae (Prokaryotes > Bacteria > other Gammaproteobacteria > Pseudomonas)
Genes are placed on KEGG's reference pathway by orthology. The organism may not use every step.
Class: Metabolism > Amino acid metabolism

## Methionine salvage pathway (module M00034, complete in this genome)
1. L-Methionine => S-Adenosyl-L-methionine. Orthophosphate + Diphosphate + S-Adenosyl-L-methionine <=> ATP + L-Methionine + H2O (R00177, EC 2.5.1.6). Catalysed by S-adenosylmethionine synthetase: AWU82_08515.
2. S-Adenosyl-L-methionine => S-Adenosylmethioninamine. S-Adenosyl-L-methionine + H+ <=> S-Adenosylmethioninamine + CO2 (R00178, EC 4.1.1.50). Catalysed by S-adenosylmethionine decarboxylase: speD (AWU82_09330).
3. S-Adenosylmethioninamine => 5'-Methylthioadenosine. S-Adenosylmethioninamine + Putrescine <=> 5'-Methylthioadenosine + Spermidine (R01920, EC 2.5.1.16). Catalysed by spermidine synthase: AWU82_01615.
4. 5'-Methylthioadenosine => 5-Methylthio-D-ribose. Reaction R01401. No gene is listed for this step.
5. 5-Methylthio-D-ribose => S-Methyl-5-thio-D-ribose 1-phosphate. Reaction R04143. No gene is listed for this step.
- Alternative to steps 4-5: 5'-Methylthioadenosine => S-Methyl-5-thio-D-ribose 1-phosphate. 5'-Methylthioadenosine + Orthophosphate <=> Adenine + S-Methyl-5-thio-D-ribose 1-phosphate (R01402, EC 2.4.2.28). Catalysed by purine-nucleoside/S-methyl-5'-thioadenosine phosphorylase / adenosine deaminase: AWU82_16325.
6. S-Methyl-5-thio-D-ribose 1-phosphate <=> S-Methyl-5-thio-D-ribulose 1-phosphate (R04420, EC 5.3.1.23). Catalysed by methylthioribose-1-phosphate isomerase: mtnA (AWU82_24370).
7. S-Methyl-5-thio-D-ribulose 1-phosphate => 2,3-Diketo-5-methylthiopentyl-1-phosphate. S-Methyl-5-thio-D-ribulose 1-phosphate <=> 2,3-Diketo-5-methylthiopentyl-1-phosphate + H2O (R07392, EC 4.2.1.109). Catalysed by methylthioribulose-1-phosphate dehydratase: AWU82_01575.
8. 2,3-Diketo-5-methylthiopentyl-1-phosphate => 2-Hydroxy-3-keto-5-methylthiopentenyl-1-phosphate. Reaction R07393. No gene is listed for this step.
9. 2-Hydroxy-3-keto-5-methylthiopentenyl-1-phosphate => 1,2-Dihydroxy-5-(methylthio)pent-1-en-3-one. Reaction R07394. No gene is listed for this step.
- Alternative to steps 8-9: 2,3-Diketo-5-methylthiopentyl-1-phosphate => 1,2-Dihydroxy-5-(methylthio)pent-1-en-3-one. 2,3-Diketo-5-methylthiopentyl-1-phosphate + H2O <=> 1,2-Dihydroxy-5-(methylthio)pent-1-en-3-one + Orthophosphate (R07395, EC 3.1.3.77). Catalysed by enolase-phosphatase E1: mtnC (AWU82_01585).
10. 1,2-Dihydroxy-5-(methylthio)pent-1-en-3-one => 4-Methylthio-2-oxobutanoic acid. 1,2-Dihydroxy-5-(methylthio)pent-1-en-3-one + Oxygen <=> 4-Methylthio-2-oxobutanoic acid + Formate (R07364, EC 1.13.11.54). Catalysed by 1,2-dihydroxy-3-keto-5-methylthiopentene dioxygenase: AWU82_01580.
11. 4-Methylthio-2-oxobutanoic acid => L-Methionine. 4-Methylthio-2-oxobutanoic acid + L-Glutamate <=> L-Methionine + 2-Oxoglutarate (R07396, EC 2.6.1.57). Catalysed by aromatic-amino-acid transaminase: AWU82_02340.

## Cysteine biosynthesis, serine => cysteine (module M00021, complete in this genome)
1. L-Serine <=> O-Acetyl-L-serine. L-Serine + Acetyl-CoA <=> O-Acetyl-L-serine + CoA (R00586, EC 2.3.1.30). Catalysed by serine O-acetyltransferase: AWU82_21030, cysE (AWU82_27160).
2. O-Acetyl-L-serine + Hydrogen sulfide => L-Cysteine. O-Acetyl-L-serine + Hydrogen sulfide <=> L-Cysteine + Acetate (R00897, EC 2.5.1.47). Catalysed by cysteine synthase: AWU82_22540, cysK (AWU82_23450).

## Cysteine biosynthesis, homocysteine + serine => cysteine (module M00338, complete in this genome)
1. L-Serine + L-Homocysteine => L-Cystathionine. L-Serine + L-Homocysteine <=> L-Cystathionine + H2O (R01290, EC 4.2.1.22). Catalysed by cystathionine beta-synthase: AWU82_09560.
2. L-Cystathionine <=> L-Cysteine. L-Cystathionine + H2O <=> L-Cysteine + Ammonia + 2-Oxobutanoate (R01001, EC 4.4.1.1). Catalysed by cystathionine gamma-lyase: AWU82_09565.

## Methionine biosynthesis, aspartate => homoserine => methionine (module M00017, partly present)
1. L-Aspartate => 4-Phospho-L-aspartate. ATP + L-Aspartate <=> ADP + 4-Phospho-L-aspartate (R00480, EC 2.7.2.4). Catalysed by aspartate kinase: AWU82_25375.
2. 4-Phospho-L-aspartate => L-Aspartate 4-semialdehyde. L-Aspartate 4-semialdehyde + Orthophosphate + NADP+ <=> 4-Phospho-L-aspartate + NADPH + H+ (R02291, EC 1.2.1.11). Catalysed by aspartate-semialdehyde dehydrogenase: asd (AWU82_02455).
3. L-Aspartate 4-semialdehyde <=> L-Homoserine. L-Homoserine + NAD+ <=> L-Aspartate 4-semialdehyde + NADH + H+ (R01773, EC 1.1.1.3). Catalysed by homoserine dehydrogenase: AWU82_18740, AWU82_29365. Alternatively: L-Homoserine + NADP+ <=> L-Aspartate 4-semialdehyde + NADPH + H+ (R01775, EC 1.1.1.3). Catalysed by homoserine dehydrogenase: AWU82_18740, AWU82_29365.
4. L-Homoserine <=> O-Succinyl-L-homoserine. Succinyl-CoA + L-Homoserine <=> CoA + O-Succinyl-L-homoserine (R01777, EC 2.3.1.46). Catalysed by homoserine O-acetyltransferase/O-succinyltransferase: AWU82_08240.
5. O-Succinyl-L-homoserine => L-Cystathionine. Reaction R03260. No gene is listed for this step.
6. From the product of step 3: L-Homoserine => O-Phospho-L-homoserine. Reaction R01771. No gene is listed for this step.
7. O-Phospho-L-homoserine => L-Cystathionine. Reaction R13363. No gene is listed for this step.
8. L-Cystathionine => L-Homocysteine. L-Cystathionine + H2O <=> L-Homocysteine + Ammonia + Pyruvate (R01286, EC 4.4.1.13). Catalysed by cysteine-S-conjugate beta-lyase: AWU82_13715.
9. L-Homocysteine => L-Methionine. 5-Methyltetrahydrofolate + L-Homocysteine <=> Tetrahydrofolate + L-Methionine (R00946, EC 2.1.1.13). Catalysed by 5-methyltetrahydrofolate--homocysteine methyltransferase: AWU82_12670. Alternatively: 5-Methyltetrahydropteroyltri-L-glutamate + L-Homocysteine <=> Tetrahydropteroyltri-L-glutamate + L-Methionine (R04405, EC 2.1.1.14). Catalysed by 5-methyltetrahydropteroyltriglutamate--homocysteine methyltransferase: AWU82_26775.

## Further reactions
- S-Adenosyl-L-homocysteine => L-Homocysteine. S-Adenosyl-L-homocysteine + H2O <=> Adenosine + L-Homocysteine (R00192, EC 3.13.2.1). Catalysed by adenosylhomocysteinase: AWU82_08460.
- 5'-Methylthioadenosine => 5'-S-Methyl-5'-thioinosine. 5'-Methylthioadenosine + H2O <=> 5'-S-Methyl-5'-thioinosine + Ammonia (R09660, EC 3.5.4.31). Catalysed by 5-methylthioadenosine/S-adenosylhomocysteine deaminase: AWU82_24375.
- 5'-S-Methyl-5'-thioinosine => S-Methyl-5-thio-D-ribose 1-phosphate. 5'-S-Methyl-5'-thioinosine + Orthophosphate <=> Hypoxanthine + S-Methyl-5-thio-D-ribose 1-phosphate (R09668, EC 2.4.2.44). Catalysed by 5'-methylthioinosine phosphorylase: AWU82_11970.
- 1,2-Dihydroxy-5-(methylthio)pent-1-en-3-one => 3-(Methylthio)propanoate. 1,2-Dihydroxy-5-(methylthio)pent-1-en-3-one + Oxygen <=> 3-(Methylthio)propanoate + Formate + CO (R07363, EC 1.13.11.53). Catalysed by 1,2-dihydroxy-3-keto-5-methylthiopentene dioxygenase: AWU82_01580.
- S-Inosyl-L-homocysteine => S-Adenosyl-L-homocysteine. S-Adenosyl-L-homocysteine + H2O <=> S-Inosyl-L-homocysteine + Ammonia (R00193, EC 3.5.4.28). Catalysed by 5-methylthioadenosine/S-adenosylhomocysteine deaminase: AWU82_24375.
- L-Homoserine => O-Acetyl-L-homoserine. Acetyl-CoA + L-Homoserine <=> CoA + O-Acetyl-L-homoserine (R01776, EC 2.3.1.31). Catalysed by homoserine O-acetyltransferase/O-succinyltransferase: AWU82_08240.
- 2-Oxobutanoate <=> (S)-2-Aminobutanoate. (S)-2-Aminobutanoate + 2-Oxoglutarate <=> 2-Oxobutanoate + L-Glutamate (R10991, EC 2.6.1.42). Catalysed by branched-chain amino acid aminotransferase: AWU82_09970.
- (S)-2-Aminobutanoate => gamma-L-Glutamyl-L-2-aminobutyrate. ATP + L-Glutamate + (S)-2-Aminobutanoate <=> ADP + Orthophosphate + gamma-L-Glutamyl-L-2-aminobutyrate (R10993, EC 6.3.2.2). Catalysed by glutamate---cysteine ligase: AWU82_21090.
- gamma-L-Glutamyl-L-2-aminobutyrate => Ophthalmate. ATP + gamma-L-Glutamyl-L-2-aminobutyrate + Glycine <=> ADP + Orthophosphate + Ophthalmate (R10994, EC 6.3.2.3). Catalysed by glutathione synthase: AWU82_08310.
- O-Succinyl-L-homoserine => L-Homocysteine. O-Succinyl-L-homoserine + Hydrogen sulfide <=> L-Homocysteine + Succinate (R01288, EC 2.5.1.-). Catalysed by O-succinylhomoserine sulfhydrylase: AWU82_02505.
- L-Cysteine <=> Pyruvate. L-Cysteine + H2O <=> Hydrogen sulfide + Pyruvate + Ammonia (R00782, EC 4.4.1.1, 4.4.1.13). Catalysed by cystathionine gamma-lyase: AWU82_09565; cysteine-S-conjugate beta-lyase: AWU82_13715.
- 3-Sulfino-L-alanine => 3-Sulfinylpyruvate. 3-Sulfino-L-alanine + 2-Oxoglutarate <=> 3-Sulfinylpyruvate + L-Glutamate (R02619, EC 2.6.1.1). Catalysed by aspartate aminotransferase: AWU82_00455.
- Mercaptopyruvate => Pyruvate. Mercaptopyruvate + Thioredoxin <=> Hydrogen sulfide + Pyruvate + Thioredoxin disulfide (R03105, EC 2.8.1.2). Catalysed by thiosulfate/3-mercaptopyruvate sulfurtransferase: AWU82_04215, AWU82_08135.
- L-Cysteine <=> Mercaptopyruvate. L-Cysteine + 2-Oxoglutarate <=> Mercaptopyruvate + Glutamate (R00896, EC 2.6.1.1). Catalysed by aspartate aminotransferase: AWU82_00455.
- L-Cysteate <=> 3-Sulfopyruvate. L-Cysteate + 2-Oxoglutarate <=> 3-Sulfopyruvate + L-Glutamate (R02433, EC 2.6.1.1). Catalysed by aspartate aminotransferase: AWU82_00455.
- D-Cysteine => Pyruvate. D-Cysteine + H2O <=> Hydrogen sulfide + Ammonia + Pyruvate (R01874, EC 4.4.1.15). Catalysed by D-cysteine desulfhydrase: AWU82_21025.
- L-Cystine => Thiocysteine. L-Cystine + H2O <=> Pyruvate + Ammonia + Thiocysteine (R02408, EC 4.4.1.1, 4.4.1.13). Catalysed by cystathionine gamma-lyase: AWU82_09565; cysteine-S-conjugate beta-lyase: AWU82_13715.
- L-Serine => Dehydroalanine. L-Serine <=> Dehydroalanine + H2O (R00590, EC 4.3.1.17). Catalysed by L-serine dehydratase: AWU82_08695, AWU82_19265, AWU82_25960.
- O-Phospho-L-serine <=> 3-Phosphonooxypyruvate. O-Phospho-L-serine + 2-Oxoglutarate <=> 3-Phosphonooxypyruvate + L-Glutamate (R04173, EC 2.6.1.52). Catalysed by phosphoserine aminotransferase: AWU82_24360.
- 3-Phosphonooxypyruvate <=> 3-Phospho-D-glycerate. 3-Phospho-D-glycerate + NAD+ <=> 3-Phosphonooxypyruvate + NADH + H+ (R01513, EC 1.1.1.95). Catalysed by D-3-phosphoglycerate dehydrogenase / 2-oxoglutarate reductase: AWU82_07915, AWU82_15630.
- O-Phospho-L-serine => L-Cysteine. O-Phospho-L-serine + Hydrogen sulfide <=> L-Cysteine + Orthophosphate (R07274, EC 2.5.1.47). Catalysed by cysteine synthase: AWU82_22540, cysK.
- 1-Aminocyclopropane-1-carboxylate => 2-Oxobutanoate. 1-Aminocyclopropane-1-carboxylate + H2O <=> 2-Oxobutanoate + Ammonia (R00997, EC 3.5.99.7). Catalysed by 1-aminocyclopropane-1-carboxylate deaminase: AWU82_10890.
- O-Acetyl-L-serine => S-Sulfo-L-cysteine. O-Acetyl-L-serine + Thiosulfate <=> S-Sulfo-L-cysteine + Acetate (R03132, EC 2.5.1.144). Catalysed by S-sulfo-L-cysteine synthase (O-acetyl-L-serine-dependent): AWU82_25085.
- L-Methionine S-oxide => L-Methionine. L-Methionine + Thioredoxin disulfide + H2O <=> L-Methionine S-oxide + Thioredoxin (R02025, EC 1.8.4.14). Catalysed by L-methionine (R)-S-oxide reductase: AWU82_23910.

## Modules complete in this genome
- Cysteine biosynthesis, serine => cysteine (M00021)
- Methionine salvage pathway (M00034)
- Cysteine biosynthesis, homocysteine + serine => cysteine (M00338)
